Pathway: Glycerophospholipid metabolism - Thermobispora bispora
KEGG pathway tbi00564
Organism: Thermobispora bispora (Prokaryotes > Bacteria > Actinomycetota > Thermobispora)
Derived from the reference map by orthology, which does not show that the pathway is active here.
Class: Metabolism > Lipid metabolism

## Phosphatidylethanolamine (PE) biosynthesis, PA => PS => PE (module M00093, complete in this genome)
1. Phosphatidate => CDP-diacylglycerol. CTP + Phosphatidate <=> Diphosphate + CDP-diacylglycerol (R01799, EC 2.7.7.41). Catalysed by phosphatidate cytidylyltransferase: Tbis_0998.
2. CDP-diacylglycerol => Phosphatidylserine. CDP-diacylglycerol + L-Serine <=> CMP + Phosphatidylserine (R01800, EC 2.7.8.8). Catalysed by CDP-diacylglycerol---serine O-phosphatidyltransferase: Tbis_2003.
3. Phosphatidylserine => Phosphatidylethanolamine. Phosphatidylserine <=> Phosphatidylethanolamine + CO2 (R02055, EC 4.1.1.65). Catalysed by phosphatidylserine decarboxylase: Tbis_2004.

## Further reactions
  1,2-Diacyl-sn-glycerol => Phosphatidate. ATP + 1,2-Diacyl-sn-glycerol <=> ADP + Phosphatidate (R02240, EC 2.7.1.107). Catalysed by diacylglycerol kinase (ATP): Tbis_1821.
  sn-Glycero-3-phosphocholine => sn-Glycerol 3-phosphate + Choline. sn-Glycero-3-phosphocholine + H2O <=> Choline + sn-Glycerol 3-phosphate (R01030, EC 3.1.4.46). Catalysed by glycerophosphoryl diester phosphodiesterase: Tbis_0175, Tbis_1800.
  sn-Glycerol 3-phosphate <=> Glycerone phosphate. sn-Glycerol 3-phosphate + NAD+ <=> Glycerone phosphate + NADH + H+ (R00842, EC 1.1.1.94). Catalysed by glycerol-3-phosphate dehydrogenase (NAD(P)+): Tbis_2793.
  1-Acyl-sn-glycerol 3-phosphate => Phosphatidate. Phosphatidate + CoA <=> 1-Acyl-sn-glycerol 3-phosphate + Acyl-CoA (R02241, EC 2.3.1.51). Catalysed by 1-acyl-sn-glycerol-3-phosphate acyltransferase: Tbis_1313, Tbis_1728, Tbis_2794.
  Glycerone phosphate => sn-Glycerol 1-phosphate. sn-Glycerol 1-phosphate + NAD+ <=> Glycerone phosphate + NADH + H+ (R05679, EC 1.1.1.261). Catalysed by glycerol-1-phosphate dehydrogenase [NAD(P)+]: Tbis_0723.
  Glycerone phosphate => sn-Glycerol 1-phosphate. sn-Glycerol 1-phosphate + NADP+ <=> Glycerone phosphate + NADPH + H+ (R05680, EC 1.1.1.261). Catalysed by glycerol-1-phosphate dehydrogenase [NAD(P)+]: Tbis_0723.
  sn-Glycerol 3-phosphate <=> Glycerone phosphate. sn-Glycerol 3-phosphate + NADP+ <=> Glycerone phosphate + NADPH + H+ (R00844, EC 1.1.1.94). Catalysed by glycerol-3-phosphate dehydrogenase (NAD(P)+): Tbis_2793.
  sn-Glycerol 3-phosphate <=> Glycerone phosphate. sn-Glycerol 3-phosphate + FAD <=> Glycerone phosphate + FADH2 (R00848, EC 1.1.5.3). Catalysed by glycerol-3-phosphate dehydrogenase: Tbis_0626, Tbis_1198, Tbis_2239.
  sn-Glycero-3-phosphoethanolamine => Ethanolamine + sn-Glycerol 3-phosphate. sn-Glycero-3-phosphoethanolamine + H2O <=> Ethanolamine + sn-Glycerol 3-phosphate (R01470, EC 3.1.4.46). Catalysed by glycerophosphoryl diester phosphodiesterase: Tbis_0175, Tbis_1800.
  CDP-diacylglycerol => Phosphatidylglycerophosphate. CDP-diacylglycerol + sn-Glycerol 3-phosphate <=> CMP + Phosphatidylglycerophosphate (R01801, EC 2.7.8.5). Catalysed by CDP-diacylglycerol---glycerol-3-phosphate 3-phosphatidyltransferase: Tbis_1096, Tbis_2074.
  CDP-diacylglycerol + Phosphatidylglycerol => Cardiolipin. Phosphatidylglycerol + CDP-diacylglycerol <=> Cardiolipin + CMP (R02030, EC 2.7.8.41). Catalysed by cardiolipin synthase (CMP-forming): Tbis_1691.

## Modules complete in this genome
  Phosphatidylethanolamine (PE) biosynthesis, PA => PS => PE (M00093)
